Organism: Cyanidioschyzon merolae
Source: MapMan bin assignment (Mercator4 X4, Ensembl Plants 39)

APE factor (1):
- CYME_CMC040C (hypothetical protein)

MapMan bin: Photosynthesis > photophosphorylation > photosystem II > photosynthetic acclimation
Identifier: 1.1.1.4
Parent bin: Photosynthesis > photophosphorylation > photosystem II
Child terms with annotated genes: Photosynthesis > photophosphorylation > photosystem II > photosynthetic acclimation > APE acclimation factor (1)
